Isopentenyl diphosphate biosynthesis via DXP pathway in Kolteria novifilia

Class: Isoprenoid biosynthesis. Proteins placed by automatic annotation (unreviewed entries).

Sub-pathway: isopentenyl diphosphate from 1-deoxy-D-xylulose 5-phosphate
Step 1 of 6: 1-deoxy-D-xylulose-5-phosphate reductoisomerase (EC 1.1.1.267). Genes: dxr (Pan216_54640, A0A518BC65)
  2-C-methyl-D-erythritol 4-phosphate + NADP(+) = 1-deoxy-D-xylulose 5-phosphate + NADPH + H(+) [RHEA:13717]
Step 2 of 6: 2-C-methyl-D-erythritol 4-phosphate cytidylyltransferase (EC 2.7.7.60). Genes: ispD (Pan216_40150, A0A518B837)
  2-C-methyl-D-erythritol 4-phosphate + CTP + H(+) = 4-CDP-2-C-methyl-D-erythritol + diphosphate [RHEA:13429]
Step 3 of 6: 4-(cytidine 5'-diphospho)-2-C-methyl-D-erythritol kinase (EC 2.7.1.148). Genes: ispE (Pan216_46340, A0A518BA15)
  4-CDP-2-C-methyl-D-erythritol + ATP = 4-CDP-2-C-methyl-D-erythritol 2-phosphate + ADP + H(+) [RHEA:18437]
Step 4 of 6: 2-C-methyl-D-erythritol 2,4-cyclodiphosphate synthase (EC 4.6.1.12). Genes: ispF (Pan216_29280, A0A518B539)
  4-CDP-2-C-methyl-D-erythritol 2-phosphate = 2-C-methyl-D-erythritol 2,4-cyclic diphosphate + CMP [RHEA:23864]
Step 5 of 6: (E)-4-hydroxy-3-methylbut-2-enyl-diphosphate synthase (flavodoxin) (EC 1.17.7.3). Genes: ispG (Pan216_51470, A0A518BB96)
  (2E)-4-hydroxy-3-methylbut-2-enyl diphosphate + oxidized [flavodoxin] + H2O + 2 H(+) = 2-C-methyl-D-erythritol 2,4-cyclic diphosphate + reduced [flavodoxin] [RHEA:43604]
Step 6 of 6: 4-hydroxy-3-methylbut-2-enyl diphosphate reductase (EC 1.17.7.4). Genes: ispH (Pan216_22270, A0A518B307)
  isopentenyl diphosphate + 2 oxidized [2Fe-2S]-[ferredoxin] + H2O = (2E)-4-hydroxy-3-methylbut-2-enyl diphosphate + 2 reduced [2Fe-2S]-[ferredoxin] + 2 H(+) [RHEA:24488]
  dimethylallyl diphosphate + 2 oxidized [2Fe-2S]-[ferredoxin] + H2O = (2E)-4-hydroxy-3-methylbut-2-enyl diphosphate + 2 reduced [2Fe-2S]-[ferredoxin] + 2 H(+) [RHEA:24825]
